MapMan bin: Protein biosynthesis > mRNA quality control > Exon Junction complex (EJC) > peripheral components > component RNPS1
Species: Gossypium hirsutum
Database: MapMan bin assignment (PLAZA 5.0)
Identifier: 17.3.1.2.1
Parent bin: Protein biosynthesis > mRNA quality control > Exon Junction complex (EJC) > peripheral components

Genes assigned to this bin (5):
Gohir.A01G039100 Gohir.A13G153000 Gohir.D01G026750 Gohir.D01G026800 Gohir.D13G157300
